FMN biosynthesis in Streptococcus chosunensis

Class: Cofactor biosynthesis. Proteins placed by automatic annotation (unreviewed entries).

Sub-pathway: FMN from riboflavin (ATP route)
Step 1 of 1: riboflavin kinase (EC 2.7.1.26); FAD synthase (EC 2.7.7.2). Genes: D7D54_02135 (A0A3B0BJE4)
  riboflavin + ATP = FMN + ADP + H(+) [RHEA:14357]
  FMN + ATP + H(+) = FAD + diphosphate [RHEA:17237]
